MapMan bin: Protein homeostasis > ubiquitin-proteasome system > ubiquitin-fold protein deconjugation > ubiquitin deconjugation > OTU deubiquitinase activities > deubiquitinase (OTU1)
Species: Zea mays
Database: MapMan bin assignment (PLAZA 5.0)
Identifier: 19.2.3.1.2.1
Parent bin: Protein homeostasis > ubiquitin-proteasome system > ubiquitin-fold protein deconjugation > ubiquitin deconjugation > OTU deubiquitinase activities

Genes assigned to this bin (1):
- LOC100217258 (uncharacterized LOC100217258)
